MapMan bin: External stimuli response > pathogen > defense mechanisms > systemic acquired resistance (SAR) > regulatory protein (CBP60/SARD)
Species: Anthoceros agrestis
Database: MapMan bin assignment (PLAZA 5.0)
Identifier: 26.9.3.1.4
Parent bin: External stimuli response > pathogen > defense mechanisms > systemic acquired resistance (SAR)

Genes assigned to this bin (1):
- AagrBONN_evm.TU.Sc2ySwM_368.1014
